L-alanine degradation via dehydrogenase pathway in Natronosporangium hydrolyticum

Class: Amino-acid degradation. Proteins placed by automatic annotation (unreviewed entries).

Sub-pathway: NH(3) and pyruvate from L-alanine
Step 1 of 1: alanine dehydrogenase (EC 1.4.1.1). Genes: ald (JQS43_12785, A0A895Y8J7)
  L-alanine + NAD(+) + H2O = pyruvate + NH4(+) + NADH + H(+) [RHEA:18405]
